Nitrate reduction (assimilation) in Synchytrium microbalum

Class: Nitrogen metabolism. Proteins placed by automatic annotation (unreviewed entries).

Member: nitrite reductase [NAD(P)H] (EC 1.7.1.4); nitrite reductase (NADH) (EC 1.7.1.15). Genes: SmJEL517_g03242 (A0A507C8Z3)
  NH4(+) + 3 NAD(+) + 2 H2O = nitrite + 3 NADH + 5 H(+) [RHEA:24628]
  NH4(+) + 3 NADP(+) + 2 H2O = nitrite + 3 NADPH + 5 H(+) [RHEA:24632]
